MapMan bin: Coenzyme metabolism > molybdenum cofactor biosynthesis > molybdopterin biosynthesis > molybdopterin synthase complex > catalytic component CNX6
Species: Salvia bowleyana
Database: MapMan bin assignment (PLAZA 5.0)
Identifier: 7.1.2.2.1
Parent bin: Coenzyme metabolism > molybdenum cofactor biosynthesis > molybdopterin biosynthesis > molybdopterin synthase complex

Genes assigned to this bin (1):
- SalBow3G0539
